TCA cycle in Clostridium cellulosi

Genome GCA_000953215.1 (Clostridia); 6 of 16 orthologous groups present.

- GltA, Citrate synthase (COG0372; EC 2.3.3.16): CCDG5_0538 (CDZ23669.1, 454 aa)
  oxaloacetate + acetyl-CoA + H2O = citrate + CoA + H(+)
- AcnA, Aconitase A (COG1048; EC 4.2.1.3): CCDG5_1614 (CDZ24722.1, 644 aa)
  citrate = D-threo-isocitrate
- LeuB, Isocitrate dehydrogenase (COG0473; EC 1.1.1.42): CCDG5_1113 (CDZ24230.1, 358 aa), CCDG5_1613 (CDZ24721.1, 387 aa)
  D-threo-isocitrate + NADP(+) = 2-oxoglutarate + CO2 + NADPH
- TtdA, Fumarate hydratase class I, N-terminal domain (COG1951; EC 4.2.1.2): CCDG5_1703 (CDZ24811.1, 280 aa)
  (S)-malate = fumarate + H2O
- FumA, Fumarate hydratase class I, C-terminal domain (COG1838; EC 4.2.1.2): CCDG5_0143 (CDZ23287.1, 185 aa)
  (S)-malate = fumarate + H2O
- Mdh, Malate dehydrogenase (COG0039; EC 1.1.1.37): CCDG5_1474 (CDZ24584.1, 315 aa)
  (S)-malate + NAD(+) = oxaloacetate + NADH + H(+)
Not found in this genome: AcnB (COG1049), Icd (COG0538), IcdM (COG2838), SucA (COG0567), SucD (COG0074), SucC (COG0045), SdhA (COG1053), SdhB/FrdB (COG0479), FumC (COG0114), AllD (COG2055)
